Glycerol degradation via glycerol kinase pathway in Enterococcus casseliflavus EC20

Class: Polyol metabolism. Proteins placed by automatic annotation (unreviewed entries).

Sub-pathway: sn-glycerol 3-phosphate from glycerol
Step 1 of 1: glycerol kinase (EC 2.7.1.30). Genes: glpK (ECBG_00055, C9A594)
  glycerol + ATP = sn-glycerol 3-phosphate + ADP + H(+) [RHEA:21644]
